Homologous recombination - Enterobacter kobei ENHKU01
KEGG pathway eno03440
Organism: Enterobacter kobei ENHKU01 (Prokaryotes > Bacteria > Enterobacteria > Enterobacter)
Projected from a reference pathway through KEGG orthologs, so not all of it need apply to this organism.
Only part of this genome's gene assignments is listed here.
Class: Genetic Information Processing > Replication and repair

## Genes
* ECENHK_19545: polynucleotide phosphorylase/polyadenylase [K00962; EC 2.7.7.8]
* ruvC (ECENHK_13690): Holliday junction resolvase [K01159; EC 3.1.21.10]
* ECENHK_01615: replicative DNA helicase [K02314; EC 5.6.2.3]
* dnaG (ECENHK_19090): DNA primase [K02316; EC 2.7.7.101]
* ECENHK_22005: DNA polymerase I [K02335; EC 2.7.7.7]
* dnaE (ECENHK_04370): DNA polymerase III subunit alpha [K02337; EC 2.7.7.7]
* ECENHK_00245: DNA polymerase III subunit beta [K02338; EC 2.7.7.7]
* ECENHK_19785: DNA polymerase III subunit chi [K02339; EC 2.7.7.7]
* holA (ECENHK_06355): DNA polymerase III subunit delta [K02340; EC 2.7.7.7]
* ECENHK_08600: DNA polymerase III subunit delta' [K02341; EC 2.7.7.7]
* ECENHK_04500: DNA polymerase III subunit epsilon [K02342; EC 2.7.7.7]
* ECENHK_05355: DNA polymerase III subunits gamma and tau [K02343; EC 2.7.7.7]
* ECENHK_03280: DNA polymerase III subunit psi [K02344; EC 2.7.7.7]
* ECENHK_13595: DNA polymerase III subunit theta [K02345; EC 2.7.7.7]
* ECENHK_08945: DNA topoisomerase III [K03169; EC 5.6.2.1]
* ruvA (ECENHK_13685): holliday junction DNA helicase RuvA [K03550]
* ruvB (ECENHK_13680): Holliday junction DNA helicase RuvB [K03551; EC 5.6.2.4]
* recA (ECENHK_17415): recombination protein RecA [K03553]
* recX (ECENHK_17410): regulatory protein [K03565]
* recD (ECENHK_17945): exonuclease V subunit alpha [K03581; EC 3.1.11.5]
* recB (ECENHK_17950): exonuclease V subunit beta [K03582; EC 3.1.11.5]
* recC (ECENHK_17960): exonuclease V subunit gamma [K03583; EC 3.1.11.5]
* recO (ECENHK_16670): DNA repair protein RecO (recombination protein O) [K03584]
* recF (ECENHK_00250): DNA replication and repair protein RecF [K03629]
* ECENHK_21280: ATP-dependent DNA helicase RecQ [K03654; EC 5.6.2.4]
* ECENHK_00625: ATP-dependent DNA helicase RecG [K03655; EC 5.6.2.4]
* uvrD (ECENHK_21305): DNA-dependent helicase II [K03657; EC 5.6.2.4]
* ECENHK_21620: primosome assembly protein PriA [K04066; EC 5.6.2.4]
* recR (ECENHK_05365): recombination protein RecR [K06187]
